Glutathione metabolism in Brevibacillus agri BAB 2500
Subsystem of AGORA2 Brevibacillus agri BAB 2500, a genome-scale metabolic model of Brevibacillus agri BAB 2500, version 2.01. It holds 6 reactions and 11 genes.

- L-cysteinylglycine + H2O → L-cysteine + Glycine in the cytosol. Alanyl Aminopeptidase (Cys-Gly) (EC 3.4.11.1, 3.4.11.2, 3.4.11.23, 3.4.13.-, 3.4.13.18), encoded by ((g.25856.CDS.4670 or g.25856.CDS.1515 or g.25856.CDS.1385)) or ((g.25856.CDS.5485)) or ((g.25856.CDS.4872 or g.25856.CDS.668)). Rhea 28786; KEGG R00899; MetaNetX MNXR95828.
- 5-oxoprolinate + ATP + 2 H2O → ADP + L-glutamate + H+ + phosphate in the cytosol. 5-Oxoproline Amidohydrolase (ATP-Hydrolysing) (Ir) (EC 3.5.2.9), encoded by g.25856.CDS.2421. MetaNetX MNXR33124.
- L-3-Cyanoalanine + L-glutamate + H+ ⇌ gamma-Glutamyl-beta-cyanoalanine + H2O in the cytosol. (5-Glutamyl)-peptide:amino-acid 5-glutamyltransferase (EC 2.3.2.2), encoded by g.25856.CDS.2662 or g.25856.CDS.5350 or g.25856.CDS.4628. MetaNetX MNXR74185.
- L-3-Cyanoalanine + L-glutamate + 2 H+ → gamma-Glutamyl-3-aminopropiononitrile + CO2 + H2O in the cytosol. (5-Glutamyl)-peptide:amino-acid 5-glutamyltransferase (EC 2.3.2.2), encoded by g.25856.CDS.5350 or g.25856.CDS.2662 or g.25856.CDS.4628. MetaNetX MNXR79647.
- L-cysteinylglycine + L-glutamate → Reduced glutathione + H2O in the cytosol. Gamma-glutamyltransferase (EC 2.3.2.2), encoded by g.25856.CDS.2662 or g.25856.CDS.5350 or g.25856.CDS.4628. MetaNetX MNXR31648.
- 2 Reduced glutathione + Hydrogen peroxide → Oxidized glutathione + 2 H2O in the cytosol. Glutathione Peroxidase (EC 1.11.1.9), encoded by ((g.25856.CDS.3199)) or ((g.25856.CDS.3199)). MetaNetX MNXR2828.

Genes: g.25856.CDS.2662, g.25856.CDS.5350, g.25856.CDS.4628, g.25856.CDS.4670, g.25856.CDS.1515, g.25856.CDS.1385, g.25856.CDS.5485, g.25856.CDS.4872, g.25856.CDS.668, g.25856.CDS.3199, g.25856.CDS.2421